Pathway: beta-Lactam resistance - Pseudoalteromonas tunicata
KEGG pathway ptu01501
Organism: Pseudoalteromonas tunicata (Prokaryotes > Bacteria > other Gammaproteobacteria > Pseudoalteromonas)
Projected from a reference pathway through KEGG orthologs, so not all of it need apply to this organism.
Class: Human Diseases > Drug resistance: antimicrobial

Interactions and regulation (reference wiring, genes placed by orthology):
  nagZ indirectly inhibits PTUN_a2956 [blaI]/PTUN_a0282 [blaI]/PTUN_a3324 [blaI].
  ampC inhibits beta-Lactam antibiotics.
  beta-Lactam antibiotics inhibits mrcA, mrdA, ftsI and the complex of acrB/PTUN_a1072 [acrB] + acrA/PTUN_a3653 [acrA] + tolC/PTUN_a1129 [oprM].
  beta-Lactam antibiotics indirectly activates ampG.
  beta-Lactam antibiotics activates PTUN_a0283 [blaR1]/PTUN_a2955 [blaR1]/PTUN_a3325 [blaR1].
  PTUN_a0283 [blaR1]/PTUN_a2955 [blaR1]/PTUN_a3325 [blaR1] inhibits PTUN_a2956 [blaI]/PTUN_a0282 [blaI]/PTUN_a3324 [blaI].
  ampG indirectly activates nagZ.

Genes:
  ampG (PTUN_a3303): MFS transporter, PAT family, beta-lactamase induction signal transducer AmpG [K08218]
  nagZ (PTUN_a2143): beta-N-acetylhexosaminidase [K01207; EC 3.2.1.52]
  nagZ (PTUN_b0051): beta-N-acetylhexosaminidase [K01207; EC 3.2.1.52]
  ampC (PTUN_a1385): beta-lactamase class C [K01467; EC 3.5.2.6]
  PTUN_a0283: hypothetical protein [K02172]
  PTUN_a2955: hypothetical protein [K02172]
  PTUN_a3325: hypothetical protein [K02172]
  PTUN_a2956: hypothetical protein [K02171]
  PTUN_a0282: hypothetical protein [K02171]
  PTUN_a3324: hypothetical protein [K02171]
  acrA (PTUN_a1906): membrane fusion protein [K03585]
  acrA (PTUN_a3674): membrane fusion protein [K03585]
  PTUN_a3653: hypothetical protein [K03585]
  acrB (PTUN_a1905): multidrug efflux pump [K18138]
  acrB (PTUN_a3676): multidrug efflux pump [K18138]
  PTUN_a1072: hydrophobic/amphiphilic exporter-1 (mainly G-bacteria), HAE1 family [K18138]
  PTUN_a1129: hypothetical protein [K18139]
  tolC (PTUN_a0906): outer membrane channel protein [K12340]
  mrcA (PTUN_a3750): penicillin-binding protein 1A [K05366; EC 2.4.99.28, 3.4.16.4]
  mrdA (PTUN_a1462): penicillin-binding protein 2 [K05515; EC 3.4.16.4]
  ftsI (PTUN_a0565): cell division protein FtsI (penicillin-binding protein 3) [K03587; EC 3.4.16.4]
